Valine, leucine and isoleucine biosynthesis - Corynebacterium hadale
KEGG pathway chad00290
Organism: Corynebacterium hadale (Prokaryotes > Bacteria > Actinomycetota > Corynebacterium)
The steps and any description are KEGG's general ones. This genome's genes are matched to them by orthology.
Class: Metabolism > Amino acid metabolism

Valine/isoleucine biosynthesis, pyruvate => valine / 2-oxobutanoate => isoleucine (module M00019, complete in this genome)
1. Pyruvate => (S)-2-Acetolactate. (S)-2-Acetolactate + CO2 <=> 2 Pyruvate (R00226, EC 2.2.1.6). Catalysed by acetolactate synthase I/II/III large subunit: ilvB (CHAD_05480); acetolactate synthase I/III small subunit: ilvH (CHAD_05485).
2. (S)-2-Acetolactate <=> 3-Hydroxy-3-methyl-2-oxobutanoic acid (R05071, EC 1.1.1.86). Catalysed by ketol-acid reductoisomerase: ilvC (CHAD_05490).
3. 3-Hydroxy-3-methyl-2-oxobutanoic acid <=> (R)-2,3-Dihydroxy-3-methylbutanoate. (R)-2,3-Dihydroxy-3-methylbutanoate + NADP+ <=> 3-Hydroxy-3-methyl-2-oxobutanoic acid + NADPH + H+ (R04440, EC 1.1.1.86). Catalysed by ketol-acid reductoisomerase: ilvC.
- Alternative to steps 2-3: (S)-2-Acetolactate => (R)-2,3-Dihydroxy-3-methylbutanoate. (R)-2,3-Dihydroxy-3-methylbutanoate + NADP+ <=> (S)-2-Acetolactate + NADPH + H+ (R04439, EC 1.1.1.86). Catalysed by ketol-acid reductoisomerase: ilvC.
4. (R)-2,3-Dihydroxy-3-methylbutanoate => 3-Methyl-2-oxobutanoic acid. (R)-2,3-Dihydroxy-3-methylbutanoate <=> 3-Methyl-2-oxobutanoic acid + H2O (R04441, EC 4.2.1.9). Catalysed by dihydroxy-acid dehydratase: ilvD (CHAD_05440).
5. 3-Methyl-2-oxobutanoic acid => L-Valine. L-Valine + 2-Oxoglutarate <=> 3-Methyl-2-oxobutanoic acid + L-Glutamate (R01214, EC 2.6.1.42). Catalysed by branched-chain amino acid aminotransferase: ilvE (CHAD_08375).
6. New starting compound: 2-Oxobutanoate => (S)-2-Aceto-2-hydroxybutanoate. Pyruvate + 2-Oxobutanoate <=> (S)-2-Aceto-2-hydroxybutanoate + CO2 (R08648, EC 2.2.1.6). Catalysed by acetolactate synthase I/II/III large subunit: ilvB; acetolactate synthase I/III small subunit: ilvH.
7. (S)-2-Aceto-2-hydroxybutanoate <=> (R)-3-Hydroxy-3-methyl-2-oxopentanoate (R05069, EC 1.1.1.86). Catalysed by ketol-acid reductoisomerase: ilvC.
8. (R)-3-Hydroxy-3-methyl-2-oxopentanoate <=> (R)-2,3-Dihydroxy-3-methylpentanoate. (R)-2,3-Dihydroxy-3-methylpentanoate + NADP+ <=> (R)-3-Hydroxy-3-methyl-2-oxopentanoate + NADPH + H+ (R05068, EC 1.1.1.86). Catalysed by ketol-acid reductoisomerase: ilvC.
9. (R)-2,3-Dihydroxy-3-methylpentanoate => (S)-3-Methyl-2-oxopentanoic acid. (R)-2,3-Dihydroxy-3-methylpentanoate <=> (S)-3-Methyl-2-oxopentanoic acid + H2O (R05070, EC 4.2.1.9). Catalysed by dihydroxy-acid dehydratase: ilvD.
10. (S)-3-Methyl-2-oxopentanoic acid => L-Isoleucine. L-Isoleucine + 2-Oxoglutarate <=> (S)-3-Methyl-2-oxopentanoic acid + L-Glutamate (R02199, EC 2.6.1.42). Catalysed by branched-chain amino acid aminotransferase: ilvE.

Leucine biosynthesis, 2-oxoisovalerate => 2-oxoisocaproate (module M00432, complete in this genome)
1. 3-Methyl-2-oxobutanoic acid + Acetyl-CoA => alpha-Isopropylmalate. alpha-Isopropylmalate + CoA <=> Acetyl-CoA + 3-Methyl-2-oxobutanoic acid + H2O (R01213, EC 2.3.3.13). Catalysed by 2-isopropylmalate synthase: leuA (CHAD_00680).
2. alpha-Isopropylmalate <=> (2R,3S)-3-Isopropylmalate. alpha-Isopropylmalate <=> 2-Isopropylmaleate + H2O (R03968, EC 4.2.1.33). Catalysed by 3-isopropylmalate/(R)-2-methylmalate dehydratase large subunit: leuC (CHAD_05605); 3-isopropylmalate/(R)-2-methylmalate dehydratase small subunit: leuD (CHAD_05610). Then: (2R,3S)-3-Isopropylmalate <=> 2-Isopropylmaleate + H2O (R04001, EC 4.2.1.33). Catalysed by 3-isopropylmalate/(R)-2-methylmalate dehydratase large subunit: leuC; 3-isopropylmalate/(R)-2-methylmalate dehydratase small subunit: leuD.
3. (2R,3S)-3-Isopropylmalate => 4-Methyl-2-oxopentanoate. (2R,3S)-3-Isopropylmalate + NAD+ <=> (2S)-2-Isopropyl-3-oxosuccinate + NADH + H+ (R04426, EC 1.1.1.85). Catalysed by 3-isopropylmalate dehydrogenase: leuB (CHAD_05520). Then: 4-Methyl-2-oxopentanoate + CO2 <=> (2S)-2-Isopropyl-3-oxosuccinate (R01652). Non-enzymatic.

Isoleucine biosynthesis, pyruvate => 2-oxobutanoate (module M00535, partly present)
1. Pyruvate => (R)-2-Methylmalate. Reaction R07399. No gene is listed for this step.
2. (R)-2-Methylmalate => 2-Methylmaleate. (R)-2-Methylmalate <=> 2-Methylmaleate + H2O (R03896, EC 4.2.1.35). Catalysed by 3-isopropylmalate/(R)-2-methylmalate dehydratase large subunit: leuC; 3-isopropylmalate/(R)-2-methylmalate dehydratase small subunit: leuD.
3. 2-Methylmaleate => D-erythro-3-Methylmalate. 2-Methylmaleate + H2O <=> D-erythro-3-Methylmalate (R03898, EC 4.2.1.35). Catalysed by 3-isopropylmalate/(R)-2-methylmalate dehydratase large subunit: leuC; 3-isopropylmalate/(R)-2-methylmalate dehydratase small subunit: leuD.
4. D-erythro-3-Methylmalate => 2-Oxobutanoate. 2-Oxobutanoate + CO2 + NADH + H+ <=> D-erythro-3-Methylmalate + NAD+ (R00994, EC 1.1.1.85). Catalysed by 3-isopropylmalate dehydrogenase: leuB.

Further reactions
- L-Threonine => 2-Oxobutanoate. L-Threonine <=> 2-Oxobutanoate + Ammonia (R00996, EC 4.3.1.19). Catalysed by threonine dehydratase: ilvA (CHAD_07995).
- 3-Methyl-2-oxobutanoic acid <=> L-Valine. L-Valine + Pyruvate <=> 3-Methyl-2-oxobutanoic acid + L-Alanine (R01215, EC 2.6.1.66). Catalysed by alanine-synthesizing transaminase: alaA (CHAD_11095).
- L-Leucine <=> 4-Methyl-2-oxopentanoate. L-Leucine + 2-Oxoglutarate <=> 4-Methyl-2-oxopentanoate + L-Glutamate (R01090, EC 2.6.1.42). Catalysed by branched-chain amino acid aminotransferase: ilvE.

Modules complete in this genome
- Valine/isoleucine biosynthesis, pyruvate => valine / 2-oxobutanoate => isoleucine (M00019)
- Isoleucine biosynthesis, threonine => 2-oxobutanoate => isoleucine (M00570)
- Leucine biosynthesis, 2-oxoisovalerate => 2-oxoisocaproate (M00432)
